Pathway: Homologous recombination - Parelusimicrobium proximum
KEGG pathway pprx03440
Organism: Parelusimicrobium proximum (Prokaryotes > Bacteria > Elusimicrobiota > Parelusimicrobium)
The steps and any description are KEGG's general ones. This genome's genes are matched to them by orthology.
Only part of this genome's gene assignments is listed here.
Class: Genetic Information Processing > Replication and repair

Genes
  Dip518_000767: DNA polymerase-3 subunit delta [K02340; EC 2.7.7.7]
  Dip518_000791: DNA repair protein RecO (recombination protein O) [K03584]
  Dip518_000569: ATP-dependent DNA helicase RecQ [K03654; EC 5.6.2.4]
  Dip518_000684: DNA helicase-2 / ATP-dependent DNA helicase PcrA [K03657; EC 5.6.2.4]
